One subsystem of EMBL GEMs Salipiger mucosus DSM 16094, a genome-scale metabolic model of Salipiger mucosus DSM 16094: 4 reactions and 4 genes.
The model file names no subsystems; reactions are grouped by the subsystem or pathway that their identifiers have in BiGG, VMH, KEGG or MetaCyc, so a group may be only a fragment of its pathway.

1. Acyl Carrier Protein Synthase, EC 3.6.1.-
   Coenzyme A + H2O => 2 H+ + Pantetheine 4'-phosphate + Adenosine 3',5'-bisphosphate  (cytosol)
   Genes: WP_021120231.1

2. Oxygen Independent coproporphyrinogen-III oxidase
   2 S-Adenosyl-L-methionine + Coproporphyrinogen III + 2 Nicotinamide adenine dinucleotide phosphate - reduced + 2 Ferredoxin (oxidized form 4:2) => 2 CO2 + 2 5'-Deoxyadenosine + 2 H+ + 2 L-Methionine + 2 Nicotinamide adenine dinucleotide phosphate + Protoporphyrinogen IX + 2 Ferredoxin (reduced form 4:2)  (cytosol)
   Genes: WP_051155894.1

3. Protoporphyrinogen oxidase (anaerobic, menaquinone)
   3 Menaquinone 8 + Protoporphyrinogen IX => 3 Menaquinol 8 + Protoporphyrin  (cytosol)
   Genes: WP_020042262.1

4. Phosphopantothenate-cysteine ligase, EC 6.3.2.5
   D-4'-Phosphopantothenate + CTP + L-Cysteine => N-((R)-4-Phosphopantothenoyl)-L-cysteine + CDP + H+ + Phosphate  (cytosol)
   Genes: WP_020042999.1

Genes: WP_021120231.1, WP_051155894.1, WP_020042999.1, WP_020042262.1

Subsystem: Vitamins and Cofactor Biosynthesis